A KEGG organism pathway
Organism: Candidatus Peribacter riflensis (Prokaryotes > Bacteria > Bacteria incertae sedis > Peribacter)
Projected from a reference pathway through KEGG orthologs, so not all of it need apply to this organism.
Only part of this genome's gene assignments is listed here.

Reactions:
  D-Glucose 1-phosphate => UDP-glucose. UTP + D-Glucose 1-phosphate <=> Diphosphate + UDP-glucose (R00289, EC 2.7.7.9). Catalysed by UTP--glucose-1-phosphate uridylyltransferase: PeribacterA2_1075.
  UDP-glucose => Amylose. UDP-glucose + Amylose <=> UDP + Amylose (R00292, EC 2.4.1.11). Catalysed by glycogen synthase: PeribacterA2_0675.
  D-Glucose 1-phosphate <=> D-Glucose 6-phosphate (R08639, EC 5.4.2.2). Catalysed by phosphomannomutase / phosphoglucomutase: PeribacterA2_0224.
  D-Glucose 1-phosphate => CDP-glucose. CTP + D-Glucose 1-phosphate <=> Diphosphate + CDP-glucose (R00956, EC 2.7.7.33). Catalysed by glucose-1-phosphate cytidylyltransferase: PeribacterA2_0078.
  D-Glucose => D-Glucose 6-phosphate. ATP + D-Glucose <=> ADP + D-Glucose 6-phosphate (R00299, EC 2.7.1.2). Catalysed by glucokinase: PeribacterA2_0523.
  D-Glucose 6-phosphate <=> D-Fructose 6-phosphate (R00771, EC 5.3.1.9). Catalysed by glucose-6-phosphate isomerase: PeribacterA2_0721.
  UDP-glucose + D-Glucose 6-phosphate => alpha,alpha'-Trehalose 6-phosphate. UDP-glucose + alpha-D-Glucose 6-phosphate <=> UDP + alpha,alpha'-Trehalose 6-phosphate (R02737, EC 2.4.1.15). Catalysed by trehalose 6-phosphate synthase/phosphatase: PeribacterA2_0823.
  alpha,alpha'-Trehalose 6-phosphate => alpha,alpha-Trehalose. alpha,alpha'-Trehalose 6-phosphate + H2O <=> alpha,alpha-Trehalose + Orthophosphate (R02778, EC 3.1.3.12). Catalysed by trehalose 6-phosphate synthase/phosphatase: PeribacterA2_0823.
  Starch => D-Glucose. Starch + H2O <=> D-Glucose + Starch (R01790, EC 3.2.1.3). Catalysed by glucoamylase: PeribacterA2_0677.
  Dextrin => D-Glucose. Dextrin + H2O <=> D-Glucose + Dextrin (R01791, EC 3.2.1.3). Catalysed by glucoamylase: PeribacterA2_0677.

The pathway described above: Starch and sucrose metabolism - Candidatus Peribacter riflensis
KEGG pathway prf00500
Class: Metabolism > Carbohydrate metabolism
